DTTP biosynthesis in Cycloclasticus zancles 78-ME

Class: Pyrimidine metabolism. Proteins placed by automatic annotation (unreviewed entries).

Member: thymidylate synthase (EC 2.1.1.45). Genes: thyA (CYCME_0574, S5TV09)
  dUMP + (6R)-5,10-methylene-5,6,7,8-tetrahydrofolate = 7,8-dihydrofolate + dTMP [RHEA:12104]
